One subsystem of Path2Models BMID000000141750, a genome-scale metabolic model of gamma proteobacterium HdN1: 28 reactions and 52 genes.
The model assigns no subsystems; reactions are grouped by the KEGG pathway of their KEGG reaction, so a group may be only a fragment of its pathway. Arrows are two-way because the pipeline did not curate directions.

- H2O + ectoine zwitterion <=> N(4)-acetyl-L-2,4-diaminobutyric acid zwitterion in the intracellular. Ectoine hydro-lyase (EC 4.2.1.108), encoded by HDN1F_30580 or MetaCyc_GIWA_3108_MONOMER. KEGG R06979.
- H(+) + CoA + N(4)-acetyl-L-2,4-diaminobutyric acid zwitterion <=> acetyl-CoA(4-) + L-2,4-diazaniumylbutyrate in the intracellular. L-2,4-diaminobutyrate acetyltransferase (EC 2.3.1.178), encoded by MetaCyc_GIWA_3110_MONOMER. KEGG R06978.
- 2-oxoglutarate + L-2,4-diazaniumylbutyrate <=> L-aspartate 4-semialdehyde + L-glutamate in the intracellular. L-2,4-diaminobutyrate:2-oxoglutarate 4-aminotransferase (EC 2.6.1.-, 2.6.1.76), encoded by HDN1F_15280 or HDN1F_30590 or MetaCyc_GIWA_1566_MONOMER or MetaCyc_GIWA_3109_MONOMER. KEGG R06977.
- H(+) + 4-phosphonato-L-aspartic acid(2-) + NADPH <=> L-aspartate 4-semialdehyde + NADP(+) + phosphate in the intracellular. L-Aspartate-4-semialdehyde:NADP+ oxidoreductase (phosphorylating) (EC 1.2.1.11), encoded by HDN1F_16220 or MetaCyc_GIWA_1661_MONOMER. KEGG R02291.
- H(+) + NADH(2-) + L-aspartate 4-semialdehyde <=> L-homoserine zwitterion + NAD(+) in the intracellular. L-Homoserine:NAD+ oxidoreductase (EC 1.1.1.3), encoded by HDN1F_22460. KEGG R01773.
- H(+) + O-phosphonato-L-homoserine(2-) + ADP <=> ATP + L-homoserine zwitterion in the intracellular. ATP:L-homoserine O-phosphotransferase (EC 2.7.1.39), encoded by HDN1F_01870 or HDN1F_16820 or MetaCyc_GIWA_1725_MONOMER or MetaCyc_GIWA_192_MONOMER. KEGG R01771.
- H(+) + L-aspartate 4-semialdehyde + NADPH <=> L-homoserine zwitterion + NADP(+) in the intracellular. L-homoserine:NADP+ oxidoreductase (EC 1.1.1.3), encoded by HDN1F_22460 or MetaCyc_GIWA_2292_MONOMER. KEGG R01775.
- H(+) + 3-hydroxypyruvate + NADPH <=> D-glycerate + NADP(+) in the intracellular. D-Glycerate:NADP+ 2-oxidoreductase (EC 1.1.1.79, 1.1.1.81, 1.1.1.92), encoded by HDN1F_14010. KEGG R01392.
- H(+) + NADH(2-) + 3-hydroxypyruvate <=> D-glycerate + NAD(+) in the intracellular. D-Glycerate:NAD+ 2-oxidoreductase (EC 1.1.1.26, 1.1.1.29, 1.1.1.79, 1.1.1.81), encoded by HDN1F_14010 or MetaCyc_GIWA_1437_MONOMER. KEGG R01388.
- H(+) + NADH(2-) + 3-phospho-hydroxypyruvate <=> 3-phospho-D-glycerate + NAD(+) in the intracellular. 3-Phospho-D-glycerate:NAD+ 2-oxidoreductase (EC 1.1.1.95), encoded by HDN1F_04140 or MetaCyc_GIWA_430_MONOMER. KEGG R01513.
- 3-phospho-D-glycerate <=> 2-phospho-D-glycerate in the intracellular. 2-Phospho-D-glycerate 2,3-phosphomutase (EC 5.4.2.1, 5.4.2.4), encoded by HDN1F_07300 or HDN1F_29270 or MetaCyc_GIWA_747_MONOMER or MetaCyc_GIWA_837_MONOMER or MetaCyc_GIWA_2251_MONOMER or MetaCyc_GIWA_2977_MONOMER. KEGG R01518.
- H(+) + NADH(2-) + lipoylprotein <=> dihydrolipoylprotein + NAD(+) in the intracellular. dihydrolipoylprotein:NAD+ oxidoreductase (EC 1.8.1.4), encoded by HDN1F_15620. KEGG R03815.
- NH4(+) + dihydrolipoylprotein + (6R)-5,10-methylenetetrahydrofolate <=> (6S)-5,6,7,8-tetrahydrofolate + S(8)-aminomethyldihydrolipoylprotein in the intracellular. S-aminomethyldihydrolipoylprotein:(6S)-tetrahydrofolate aminomethyltransferase (ammonia-forming) (EC 2.1.2.10), encoded by HDN1F_01250 or HDN1F_25330. KEGG R04125.
- CO(2) + S(8)-aminomethyldihydrolipoylprotein <=> glycine + lipoylprotein in the intracellular. glycine:lipoylprotein oxidoreductase (decarboxylating and acceptor-aminomethylating) (EC 1.4.4.2), encoded by HDN1F_01270 or HDN1F_01280. KEGG R03425.
- (6R)-5,10-methylenetetrahydrofolate + H2O + glycine <=> L-serine + (6S)-5,6,7,8-tetrahydrofolate in the intracellular. 5,10-Methylenetetrahydrofolate:glycine hydroxymethyltransferase (EC 2.1.2.1), encoded by HDN1F_25330 or HDN1F_01250 or MetaCyc_GIWA_2581_MONOMER. KEGG R00945.
- H2O + O-phospho-L-serine <=> L-serine + phosphate in the intracellular. O-phospho-L-serine phosphohydrolase (EC 3.1.3.2, 3.1.3.26, 3.1.3.3, 3.1.3.8), encoded by HDN1F_08540 or HDN1F_16820 or MetaCyc_GIWA_3147_MONOMER or MetaCyc_GIWA_872_MONOMER. KEGG R00582.
- NH4(+) + pyruvate <=> L-serine in the intracellular. L-serine ammonia-lyase (EC 4.2.1.13, 4.3.1.15, 4.3.1.17, 4.3.1.19), encoded by HDN1F_01190. KEGG R00220.
- H(+) + CMP + 3-sn-phosphatidyl-L-serine <=> a CDP-diacylglycerol + L-serine in the intracellular. CDP-diacylglycerol:L-serine 3-phosphatidyltransferase (EC 2.7.8.8), encoded by HDN1F_03480 or MetaCyc_GIWA_354_MONOMER. KEGG R01800.
- H2O + D-glyceraldehyde 3-phosphate + L-tryptophan zwitterion <=> L-serine + (1S,2R)-1-C-(indol-3-yl)glycerol 3-phosphate(2-) in the intracellular. L-serine hydro-lyase [adding 1-C-(indol-3-yl)glycerol 3-phosphate; L-tryptophan and glyceraldehyde-3-phosphate-forming] (EC 4.2.1.20), encoded by HDN1F_09650 or HDN1F_16280 or HDN1F_16290 or MetaCyc_GIWA_1667_MONOMER or MetaCyc_GIWA_1668_MONOMER. KEGG R02722.
- L-serine + glyoxylate <=> glycine + 3-hydroxypyruvate in the intracellular. L-Serine:glyoxylate aminotransferase (EC 2.6.1.45), encoded by HDN1F_25330. KEGG R00588.
- pyruvate + L-serine <=> L-alanine zwitterion + 3-hydroxypyruvate in the intracellular. L-Serine:pyruvate aminotransferase (EC 2.6.1.51), encoded by MetaCyc_GIWA_3272_MONOMER. KEGG R00585.
- 2 H(+) + NADH(2-) + L-2-amino-3-oxobutanoate <=> L-threonine zwitterion + NAD(+) in the intracellular. L-threonine:NAD+ oxidoreductase (EC 1.1.1.103), no gene assigned. KEGG R01465.
- NH4(+) + 2-oxobutanoate <=> L-threonine zwitterion in the intracellular. L-threonine ammonia-lyase (2-oxobutanoate-forming) (EC 4.3.1.19), encoded by HDN1F_01190 or MetaCyc_GIWA_124_MONOMER. KEGG R00996.
- O-phosphonato-L-homoserine(2-) + H2O <=> L-threonine zwitterion + phosphate in the intracellular. O-phospho-L-homoserine phosphate-lyase (adding water;L-threonine-forming) (EC 4.2.3.1, 4.2.99.2), encoded by HDN1F_22470 or MetaCyc_GIWA_2293_MONOMER. KEGG R01466.
- 2-oxoglutarate + O-phospho-L-serine <=> 3-phospho-hydroxypyruvate + L-glutamate in the intracellular. 3-Phosphoserine:2-oxoglutarate aminotransferase (EC 2.6.1.52), encoded by HDN1F_10250 or MetaCyc_GIWA_1051_MONOMER. KEGG R04173.
- ATP + L-aspartate(1-) <=> 4-phosphonato-L-aspartic acid(2-) + ADP in the intracellular. ATP:L-aspartate 4-phosphotransferase (EC 2.7.2.4), encoded by HDN1F_11190 or MetaCyc_GIWA_1150_MONOMER. KEGG R00480.
- homocysteine zwitterion + betaine <=> N,N-dimethylglycine zwitterion + L-methionine zwitterion in the intracellular. Trimethylaminoacetate:L-homosysteine S-methyltransferase (EC 2.1.1.5), encoded by HDN1F_16730 or HDN1F_18430. KEGG R02821.
- NH4(+) + hydrogen peroxide + methylglyoxal <=> ammonioacetone + H2O + dioxygen in the intracellular. aminoacetone:oxygen oxidoreductase(deaminating) (EC 1.4.3.21, 1.4.3.4), no gene assigned. KEGG R02529.

Genes: HDN1F_07300, HDN1F_29270, MetaCyc_GIWA_747_MONOMER, MetaCyc_GIWA_837_MONOMER, MetaCyc_GIWA_2251_MONOMER, MetaCyc_GIWA_2977_MONOMER, HDN1F_30580, MetaCyc_GIWA_3108_MONOMER, HDN1F_15280, HDN1F_30590, MetaCyc_GIWA_1566_MONOMER, MetaCyc_GIWA_3109_MONOMER, HDN1F_04140, MetaCyc_GIWA_430_MONOMER, HDN1F_14010, MetaCyc_GIWA_1437_MONOMER, HDN1F_11190, MetaCyc_GIWA_1150_MONOMER, HDN1F_10250, MetaCyc_GIWA_1051_MONOMER, HDN1F_08540, HDN1F_16820, MetaCyc_GIWA_3147_MONOMER, MetaCyc_GIWA_872_MONOMER, HDN1F_25330, HDN1F_01250, MetaCyc_GIWA_2581_MONOMER, HDN1F_01190, MetaCyc_GIWA_124_MONOMER, HDN1F_22470, MetaCyc_GIWA_2293_MONOMER, HDN1F_16220, MetaCyc_GIWA_1661_MONOMER, HDN1F_01870, MetaCyc_GIWA_1725_MONOMER, MetaCyc_GIWA_192_MONOMER, HDN1F_01270, HDN1F_01280, HDN1F_22460, MetaCyc_GIWA_2292_MONOMER, HDN1F_15620, HDN1F_03480, MetaCyc_GIWA_354_MONOMER, HDN1F_09650, HDN1F_16280, HDN1F_16290, MetaCyc_GIWA_1667_MONOMER, MetaCyc_GIWA_1668_MONOMER, HDN1F_16730, HDN1F_18430, MetaCyc_GIWA_3272_MONOMER, MetaCyc_GIWA_3110_MONOMER

Subsystem: Glycine, serine and threonine metabolism